Organism: Aspergillus ibericus CBS 121593. Proteins placed by automatic annotation (unreviewed entries).

Other members. Genes: BO80DRAFT_430188 (A0A395GJX5), BO80DRAFT_411845 (A0A395GTL6), BO80DRAFT_480417 (A0A395GVG1), BO80DRAFT_465490 (A0A395GZ88), BO80DRAFT_405778 (A0A395H1Z8), BO80DRAFT_470810 (A0A395H6C0), BO80DRAFT_441880 (A0A395H9V3), BO80DRAFT_443302 (A0A395HA05)

Pathway: L-arabinan degradation (glycan metabolism) in Aspergillus ibericus CBS 121593.
